MapMan bin: RNA processing > mRNA silencing > transacting siRNA pathway > DRB4-DRB7.1 dsRNA-binding regulator complex > component DRB7
Species: Brassica oleracea
Database: MapMan bin assignment (PLAZA 5.0)
Identifier: 16.9.1.4.2
Parent bin: RNA processing > mRNA silencing > transacting siRNA pathway > DRB4-DRB7.1 dsRNA-binding regulator complex

Genes assigned to this bin (2):
- BolC2t09718H
- BolC6t40403H
